Chorismate biosynthesis in Thalictrum thalictroides

Class: Metabolic intermediate biosynthesis. Proteins placed by automatic annotation (unreviewed entries).

Sub-pathway: chorismate from D-erythrose 4-phosphate and phosphoenolpyruvate
Step 1 of 7: 3-deoxy-7-phosphoheptulonate synthase (EC 2.5.1.54). Genes: FRX31_034681 (A0A7J6UT39), FRX31_031155 (A0A7J6V3A4), FRX31_023627 (A0A7J6VQD5), FRX31_013055 (A0A7J6WIY7), FRX31_013054 (A0A7J6WK95)
  D-erythrose 4-phosphate + phosphoenolpyruvate + H2O = 7-phospho-2-dehydro-3-deoxy-D-arabino-heptonate + phosphate [RHEA:14717]
Step 5 of 7: shikimate kinase (EC 2.7.1.71). Genes: FRX31_010072 (A0A7J6WTR5)
  shikimate + ATP = 3-phosphoshikimate + ADP + H(+) [RHEA:13121]
Step 6 of 7: 3-phosphoshikimate 1-carboxyvinyltransferase (EC 2.5.1.19). Genes: FRX31_009644 (A0A7J6WW27)
  3-phosphoshikimate + phosphoenolpyruvate = 5-O-(1-carboxyvinyl)-3-phosphoshikimate + phosphate [RHEA:21256]
Step 7 of 7: chorismate synthase (EC 4.2.3.5). Genes: FRX31_024354 (A0A7J6VLS0), FRX31_024358 (A0A7J6VN52)
  5-O-(1-carboxyvinyl)-3-phosphoshikimate = chorismate + phosphate [RHEA:21020]

Not placed at a step:
Other members. Genes: FRX31_011189 (A0A7J6WPB9), FRX31_003688 (A0A7J6XB63), FRX31_003690 (A0A7J6XCY8)
